236753.3 (emmamglass/ProbioticsAndWomensHealth): Glycine, serine and threonine metabolism
Organism: Fastidiosipila sanguinis
7 reactions and 5 genes.
The model file names no subsystems; reactions are grouped by the subsystem or pathway that their identifiers have in BiGG, VMH, KEGG or MetaCyc, so a group may be only a fragment of its pathway.
The model names genes by KEGG entries, such as fsa:C5Q98_00670. These are probably homologs, not this organism's own genes.

- L-Allothreonine <-> Glycine + Acetaldehyde in the cytosol. Rxn0-5234.M.Chlamyexp.L-Allo-Threonine (EC 4.1.2.48, 4.1.2.49, 4.1.2.5), encoded by fsa:C5Q98_00670.
- L-Threonine <-> Glycine + Acetaldehyde in the cytosol. Threonine Aldolase (EC 4.1.2.5), encoded by fsa:C5Q98_00670.
- 5-10-Methylenetetrahydrofolate + H2O + Glycine <-> L-Serine + Tetrahydrofolate in the cytosol. 5,10-Methylenetetrahydrofolate:glycine hydroxymethyltransferase (EC 2.1.2.1), no gene assigned.
- L-Serine + Indoleglycerol phosphate <-> H2O + L-Tryptophan + Glyceraldehyde3-phosphate in the cytosol. Tryptophan Synthase (EC 4.2.1.20), encoded by fsa:C5Q98_00345.
- O-Phospho-L-homoserine + H2O -> Phosphate + L-Threonine in the cytosol. O-Phospho-L-homoserine phospho-lyase (adding water) (EC 4.2.3.1, 4.2.99.2), encoded by fsa:C5Q98_00890.
- Ectoine + H2O <-> (2S)-2-acetamido-4-aminobutanoate in the cytosol. R09800 (EC 3.5.4.44), encoded by htq:FRZ44_08400.
- 4-Phospho-L-aspartate + NADPH + H+ <-> L-Aspartate4-semialdehyde + NADP + Phosphate in the cytosol. Aspartate-Semialdehyde Dehydrogenase (EC 1.2.1.11), encoded by kci:CKCE_0405.

Genes: fsa:C5Q98_00670, fsa:C5Q98_00890, fsa:C5Q98_00345, htq:FRZ44_08400, kci:CKCE_0405